Organism: Niastella koreensis GR20-10, genome GCF_000246855.1 (Bacteroidota); 5 of 24 orthologous groups of one pathway present.

- CysG, Uroporphyrinogen-III C-methyltransferase (COG0007; EC 2.1.1.107): NIAKO_RS26170 (WP_041349369.1, 247 aa), NIAKO_RS34360 (WP_014223112.1, 287 aa)
  uroporphyrinogen III + 2 S-adenosyl-L-methionine = precorrin-2 + 2 S-adenosyl-L-homocysteine + H(+)
- PduO, Cob(II)alamin adenosyltransferase (COG2096; EC 2.5.1.17): NIAKO_RS26935 (WP_014221623.1, 187 aa)
  (1) 2 cob(II)alamin + reduced [electron-transfer flavoprotein] + 2 ATP = 2 adenosylcob(III)alamin + 2 triphosphate + oxidized [electron-transfer flavoprotein] + 3 H(+). (2) 2 cob(II)yrinate a,c diamide + reduced [electron-transfer flavoprotein] + 2 ATP = 2 adenosylcob(III)yrinate a,c-diamide + 2 triphosphate + oxidized [electron-transfer flavoprotein] + 3 H(+)
- CobU, Adenosyl cobinamide kinase/adenosyl cobinamide phosphate guanylyltransferase (COG2087; EC 2.7.7.62;EC 2.7.1.156): NIAKO_RS33670 (WP_014222971.1, 185 aa)
  adenosylcob(III)inamide phosphate + GTP + H(+) = adenosylcob(III)inamide-GDP + diphosphate; (1) adenosylcob(III)inamide + GTP = adenosylcob(III)inamide phosphate + GDP + H(+). (2) adenosylcob(III)inamide + ATP = adenosylcob(III)inamide phosphate + ADP + H(+)
- CobS, Cobalamin synthase CobS (adenosylcobinamide-GDP ribazoletransferase) (COG0368; EC 2.7.8.26): NIAKO_RS33655 (WP_014222968.1, 270 aa)
  (1) alpha-ribazole + adenosylcob(III)inamide-GDP = adenosylcob(III)alamin + GMP + H(+). (2) alpha-ribazole 5'-phosphate + adenosylcob(III)inamide-GDP = adenosylcob(III)alamin 5'-phosphate + GMP + H(+)
- CobT, NaMN:DMB phosphoribosyltransferase (COG2038; EC 2.4.2.21): NIAKO_RS33660 (WP_014222969.1, 357 aa)
  5,6-dimethylbenzimidazole + nicotinate beta-D-ribonucleotide = alpha-ribazole 5'-phosphate + nicotinate + H(+)
Not found in this genome: CobF (COG2243), CobJ (COG1010), CobM (COG2875), CobK (COG2099), CobL (COG2241), CobL (COG2242), CobH (COG2082), CobB (COG1797), CobN (COG1429), CobT2 (COG4547), BtuR (COG2109), CobQ (COG1492), CbiB (COG1270), CobY (COG2266), CbiK (COG4822), SirB (COG2138), CbiG (COG2073), CbiD (COG1903), CbiZ (COG1865)

Pathway or system: Cobalamine/B12 biosynthesis.
